EMBL GEMs Celeribacter halophilus CGMCC 1 8891: Nucleotides
Organism: Celeribacter halophilus CGMCC 1 8891
4 reactions and 3 genes.
The model file names no subsystems; reactions are grouped by the subsystem or pathway that their identifiers have in BiGG, VMH, KEGG or MetaCyc, so a group may be only a fragment of its pathway.

1. Adenylate kinase (d form)
   DAMP + DATP <=> 2 DADP  (cytosol)
   Genes: LX82_RS16610

2. Adenylate kinase
   CMP + CTP <=> 2 CDP  (cytosol)
   Genes: LX82_RS16610

3. Adenylate kinase
   CTP + DCMP <=> CDP + DCDP  (cytosol)
   Genes: LX82_RS16610

4. Sulfate adenylyltransferase, EC 2.7.7.4
   ATP + H+ + Sulfate => Adenosine 5'-phosphosulfate + Diphosphate  (cytosol)
   Genes: cysN and cysD

Genes: LX82_RS16610, cysN, cysD